GA12 biosynthesis

Organism: Brachypodium distachyon
Source: BrachyCyc Gramene table (computationally predicted pathway/genome database)

Reactions in order:
1. H+ + ent-kaurene + dioxygen + NADPH => H2O + NADP+ + ent-kaurenol (EC 1.14.13.78; 1.14.13.78-RXN)
   enzyme: heme binding, encoded by BRADI1G37576, BRADI1G37547, BRADI1G37560
2. ent-kaurenol + NADPH + H+ + dioxygen => ent-kaurenal + NADP+ + 2 H2O (EC 1.14.13.78; RXN-5242)
   enzyme: heme binding, encoded by BRADI1G37576, BRADI1G37547, BRADI1G37560
3. ent-kaurenal + NADPH + dioxygen => ent-kaur-16-en-19-oate + NADP+ + H2O (EC 1.14.13.78; RXN-7580)
   enzyme: heme binding, encoded by BRADI1G37576, BRADI1G37547, BRADI1G37560
4. H+ + ent-kaur-16-en-19-oate + dioxygen + NADPH => ent-7α-hydroxykaur-16-en-19-oate + H2O + NADP+ (EC 1.14.13.79; 1.14.13.79-RXN)
   enzyme: heme binding, encoded by BRADI1G59660, BRADI1G51780, BRADI1G59680, BRADI5G00467, BRADI4G22820, BRADI4G05240, BRADI1G26120
   enzyme: microtubule-based movement, encoded by BRADI1G59670
5. ent-7α-hydroxykaur-16-en-19-oate + NADPH + H+ + dioxygen => gibberellin A12-aldehyde + NADP+ + 2 H2O (EC 1.14.13.79; RXN1F-160)
   enzyme: heme binding, encoded by BRADI1G59660, BRADI1G51780, BRADI1G59680, BRADI5G00467, BRADI4G22820, BRADI4G05240, BRADI1G26120
   enzyme: microtubule-based movement, encoded by BRADI1G59670
6. gibberellin A12-aldehyde + NADPH + dioxygen => gibberellin A12 + NADP+ + H2O (EC 1.14.13.79; RXN1F-161)
   enzyme: heme binding, encoded by BRADI1G59660, BRADI1G51780, BRADI1G59680, BRADI5G00467, BRADI4G22820, BRADI4G05240, BRADI1G26120
   enzyme: microtubule-based movement, encoded by BRADI1G59670

Genes (11): BRADI1G37576, BRADI1G37547, BRADI1G37560, BRADI1G59660, BRADI1G59670, BRADI1G51780, BRADI1G59680, BRADI5G00467, BRADI4G22820, BRADI4G05240, BRADI1G26120

Identifier: PWY-5034
Synonyms: gibberellin A12 biosynthesis
Pathway class: Gibberellin and Gibberellin Precursor Biosynthesis
Linked pathways: gibberellin A12 -> gibberellin biosynthesis I (non C-3, non C-13 hydroxylation) -> gibberellin biosynthesis II (early C-3 hydroxylation) -> gibberellin biosynthesis III (early C-13 hydroxylation); ent-kaurene -> ent-kaurene biosynthesis
Evidence in the reference record: experimental
References: PMID 12805613

Summary (from the reference record of this pathway):
General information: The conversion of ent-kaurene into GA12 is the second step in the gibberellin biosynthesis pathway. In higher plants, this process occurs in the endoplasmic reticulum. This conversion requires six oxidation steps performed by two multifunctional enzymes: ent-kaurene oxidase, a membrane-associated cytochrome P450 monooxygenase and ent-kaurenoic acid oxidase another P450. The former catalyzes the sequential oxidation of the C-19 methyl group of ent-kaurene via the alcohol and the aldehyde to the carboxylic acid ent-kaurenoic acid; the latter catalyzes the triple oxidation of ent-kaurenoic acid first on C-7, then on C-6 (this step involves the contraction of ring B from six C atoms to five, thereby transforming the ent-kaurane carbon skeleton to the ent-gibberellane structure) and C-7 again to form GA12. GA12 is a branch point gibberellin in higher plants, further undergoing various oxidations and cyclizations to form the whole spectrum of gibberellins.
